GMP biosynthesis in Caballeronia catudaia

Class: Purine metabolism. Proteins placed by automatic annotation (unreviewed entries).

Sub-pathway: GMP from XMP (L-Gln route)
Step 1 of 1: GMP synthase (glutamine-hydrolyzing) (EC 6.3.5.2). Genes: guaA (AWB75_02768, A0A158AYR3)
  XMP + L-glutamine + ATP + H2O = GMP + L-glutamate + AMP + diphosphate + 2 H(+) [RHEA:11680]
